Organism: Streptomyces diastatochromogenes. Proteins placed by automatic annotation (unreviewed entries).

Sub-pathway: XMP from IMP
Step 1 of 1: IMP dehydrogenase (EC 1.1.1.205). Genes: guaB (BEK98_06610, A0A233SS89)
  IMP + NAD(+) + H2O = XMP + NADH + H(+) [RHEA:11708]

Pathway: XMP biosynthesis via de novo pathway (purine metabolism) in Streptomyces diastatochromogenes.
